ADP-L-glycero-beta-D-manno-heptose biosynthesis in Methylotenera oryzisoli

Class: Nucleotide-sugar biosynthesis. Proteins placed by automatic annotation (unreviewed entries).

Sub-pathway: ADP-L-glycero-beta-D-manno-heptose from D-glycero-beta-D-manno-heptose 7-phosphate
Step 1 of 4: D-glycero-beta-D-manno-heptose-7-phosphate kinase (EC 2.7.1.167); D-glycero-beta-D-manno-heptose 1-phosphate adenylyltransferase (EC 2.7.7.70). Genes: hldE (C3Y98_09805, A0A4Y9VPA7)
  D-glycero-beta-D-manno-heptose 7-phosphate + ATP = D-glycero-beta-D-manno-heptose 1,7-bisphosphate + ADP + H(+) [RHEA:27473]
  D-glycero-beta-D-manno-heptose 1-phosphate + ATP + H(+) = ADP-D-glycero-beta-D-manno-heptose + diphosphate [RHEA:27465]
Step 4 of 4: ADP-glyceromanno-heptose 6-epimerase (EC 5.1.3.20). Genes: rfaD (C3Y98_09795, A0A4Y9VPM5)
  ADP-D-glycero-beta-D-manno-heptose = ADP-L-glycero-beta-D-manno-heptose [RHEA:17577]
